Metabolic network bigg_iJO1366 of Escherichia coli (strain K12): one group of reactions.

- Dihydrodipicolinate reductase (NADPH) (DHDPRy): NADPH + H(+) + (S)-2,3-dihydrodipicolinate => NADP(+) + (S)-2,3,4,5-tetrahydrodipicolinate [cytoplasm]. Genes: dapB
- Hypoxanthine dehydrogenase (HXAND): NAD(+) + hypoxanthine + H2O => NADH + xanthine + H(+) [cytoplasm]. Genes: xdhA and xdhB and xdhC
- Ribonucleoside-diphosphate reductase (ADP) (RNDR1): ADP + Thioredoxin => [thioredoxin]-disulfide + dADP + H2O [cytoplasm]. Genes: (nrdA and nrdB and trxC) or (nrdA and nrdB and trxA)
- Ribonucleoside-diphosphate reductase (GDP) (RNDR2): GDP + Thioredoxin => [thioredoxin]-disulfide + dGDP + H2O [cytoplasm]. Genes: (nrdA and nrdB and trxC) or (nrdA and nrdB and trxA)
- Ribonucleoside-diphosphate reductase (CDP) (RNDR3): CDP + Thioredoxin => [thioredoxin]-disulfide + dCDP + H2O [cytoplasm]. Genes: (nrdA and nrdB and trxC) or (nrdA and nrdB and trxA)
- Ribonucleoside-diphosphate reductase (UDP) (RNDR4): UDP + Thioredoxin => [thioredoxin]-disulfide + dUDP + H2O [cytoplasm]. Genes: (nrdA and nrdB and trxC) or (nrdA and nrdB and trxA)
- Xanthine dehydrogenase (XAND): NAD(+) + xanthine + H2O => urate + NADH + H(+) [cytoplasm]. Genes: xdhA and xdhB and xdhC
- 1-hydroxy-2-methyl-2-(E)-butenyl 4-diphosphate reductase (ipdp) (IPDPS): NADH + 1-hydroxy-2-methyl-2-(E)-butenyl 4-diphosphate => NAD(+) + isopentenyl diphosphate + H2O [cytoplasm]. Genes: ispH
- 1-hydroxy-2-methyl-2-(E)-butenyl 4-diphosphate reductase (dmpp) (DMPPS): NADH + 1-hydroxy-2-methyl-2-(E)-butenyl 4-diphosphate => dimethylallyl diphosphate + NAD(+) + H2O [cytoplasm]. Genes: ispH
- Formate-hydrogen lyase (FHL): H(+) + formate => H2 + CO2 [cytoplasm]. Genes: (fdhF and hycB and hycC and hycD and hycE and hycF and hycG) or (fdhF and hyfA and hyfB and hyfC and hyfD and hyfE and hyfF and hyfG and hyfH and hyfI and hyfJ)

Group: Oxidoreductases: acting on CH or CH2 groups (EC 1.17)
